A KEGG organism pathway
Organism: Apteryx rowi (Okarito brown kiwi) (Eukaryotes > Animals > Birds > Palaeognathae)
Derived from the reference map by orthology, which does not show that the pathway is active here.

Reactions:
cis-4-Hydroxy-D-proline => 1-Pyrroline-4-hydroxy-2-carboxylate. cis-4-Hydroxy-D-proline + Oxygen <=> 1-Pyrroline-4-hydroxy-2-carboxylate + Hydrogen peroxide (R04221, EC 1.4.3.3). Catalysed by D-amino-acid oxidase: DAO (112963342).
D-Ornithine => 5-Amino-2-oxopentanoic acid. D-Ornithine + H2O + Oxygen <=> 5-Amino-2-oxopentanoic acid + Ammonia + Hydrogen peroxide (R02457, EC 1.4.3.3). Catalysed by D-amino-acid oxidase: DAO.
D-Arginine => 5-Guanidino-2-oxopentanoate. D-Arginine + H2O + Oxygen <=> 5-Guanidino-2-oxopentanoate + Ammonia + Hydrogen peroxide (R02923, EC 1.4.3.3). Catalysed by D-amino-acid oxidase: DAO.
D-Aspartate => Oxaloacetate. D-Aspartate + H2O + Oxygen <=> Oxaloacetate + Ammonia + Hydrogen peroxide (R00359, EC 1.4.3.1). Catalysed by D-aspartate oxidase: DDO (112977044).
D-Glutamine => D-Glutamate. D-Glutamine + H2O <=> D-Glutamate + Ammonia (R01579, EC 3.5.1.2). Catalysed by glutaminase: GLS (112978334).
D-Glutamate => 5-Oxo-D-proline. D-Glutamate <=> 5-Oxo-D-proline + H2O (R01583, EC 4.2.1.48). Catalysed by D-glutamate cyclase: DGLUCY (112972654).
L-Serine <=> D-Serine (R00589, EC 5.1.1.18). Catalysed by serine racemase: SRR (112960730).
D-Serine <=> Pyruvate. D-Serine <=> Pyruvate + Ammonia (R00221, EC 4.3.1.18). Catalysed by D-serine ammonia-lyase: 112977401.
D-Proline => 1-Pyrroline-2-carboxylate. D-Proline + Oxygen <=> 1-Pyrroline-2-carboxylate + Hydrogen peroxide (R02894, EC 1.4.3.3). Catalysed by D-amino-acid oxidase: DAO.

This pathway is D-Amino acid metabolism - Apteryx rowi (Okarito brown kiwi).
KEGG pathway arow00470
Class: Metabolism > Metabolism of other amino acids
